Organism: Brassica oleracea
Source: MapMan bin assignment (PLAZA 5.0)

Genes assigned to this bin (3):
- BolC1t00664H
- BolC4t27070H
- BolC8t51437H

MapMan bin: Vesicle trafficking > post-Golgi trafficking > clathrin coated vesicle (CCV) machinery > TPLATE cargo co-adaptor complex > component CAP1/ECA4
Identifier: 22.3.1.7.6
Parent bin: Vesicle trafficking > post-Golgi trafficking > clathrin coated vesicle (CCV) machinery > TPLATE cargo co-adaptor complex
